RNA processing > mRNA silencing > miRNA pathway > DCL1-HYL1 miRNA biogenesis complex > component HYL1
Solanum tuberosum, MapMan bin assignment (PLAZA 5.0)

Identifier: 16.9.2.1.2
Parent bin: RNA processing > mRNA silencing > miRNA pathway > DCL1-HYL1 miRNA biogenesis complex

Genes assigned to this bin (1):
- LOC102603097 (double-stranded RNA-binding protein 1-like)
